Root gravitropism

Organism: Oryza barthii
Source: Plant Reactome R-OBA-9928372; GO: gravitropism (GO:0009630)

Inferred computationally, by protein orthology, from the curated rice pathway; names of forms and residue numbers follow that pathway's proteins.

Parent pathway: Gravitropism under normal or artificial gravity environments
Child pathways:
- Starch biosynthesis
- Gravity sensing and statolith sedimentation
- Polar auxin transport
- Root angle formation: elongation and curvature response

Participating genes (sub-pathways included) (59): OBART01G05890, OBART01G11950, OBART01G23700, OBART01G28870, OBART01G29190, OBART01G29990, OBART01G37800, OBART02G07780, OBART02G18870, OBART02G26070, OBART02G29470, OBART02G32300, OBART03G04230, OBART03G13140, OBART03G14760, OBART03G17360, OBART03G17850, OBART03G31750, OBART03G33230, OBART04G02210, OBART04G26440, OBART05G09790, OBART05G11780, OBART05G15370, OBART05G21370, OBART05G21590, OBART05G23470, OBART05G23810, OBART05G27050, OBART06G01010, OBART06G02000, OBART06G02830, OBART06G04010, OBART06G08250, OBART06G14610, OBART06G14990, OBART06G23570, OBART06G27990, OBART07G08590, OBART07G11410, OBART07G12850, OBART07G16620, OBART07G23650, OBART07G25530, OBART08G05090, OBART08G05320, OBART08G11760, OBART08G20830, OBART08G21390, OBART08G22780, OBART08G23720, OBART09G04460, OBART09G11560, OBART09G13480, OBART09G15620, OBART10G04600, OBART10G11180, OBART11G01380, OBART12G14850
Oryza sativa Japonica Group genes: CPK13, CPK5, RBOHE, RBOHF